RNA processing > RNA modification > mRNA methylation > N6-methyladenosine demethylation
Oryza brachyantha, MapMan bin assignment (PLAZA 5.0)

Identifier: 16.5.8.3
Parent bin: RNA processing > RNA modification > mRNA methylation
Child terms with annotated genes: RNA processing > RNA modification > mRNA methylation > N6-methyladenosine demethylation > demethylase (ALKBH9) (1); RNA processing > RNA modification > mRNA methylation > N6-methyladenosine demethylation > demethylase (ALKBH10) (1)

RNA processing > RNA modification > mRNA methylation > N6-methyladenosine demethylation > demethylase (ALKBH9) (1):
LOC102721844

RNA processing > RNA modification > mRNA methylation > N6-methyladenosine demethylation > demethylase (ALKBH10) (1):
- OB05G23730
